One subsystem of AGORA2 Hafnia alvei HUMV 5920, a genome-scale metabolic model of Hafnia alvei HUMV 5920, version 2.01: 18 reactions and 8 genes.
Reactions are grouped by the subsystem they have in other AGORA2 strains.

1. Hydrolysis of L-alanyl-L-aspartate, EC 3.4.11.23
   L-alanyl-L-aspartate + H2O <-> L-alanine + L-aspartate  (cytoplasm)
   Genes: Hafnia_alvei_HUMV_5920__.RAST.CDS.2271 or Hafnia_alvei_HUMV_5920__.RAST.CDS.3297 or Hafnia_alvei_HUMV_5920__.RAST.CDS.1903 or Hafnia_alvei_HUMV_5920__.RAST.CDS.2555 or Hafnia_alvei_HUMV_5920__.RAST.CDS.4099 or Hafnia_alvei_HUMV_5920__.RAST.CDS.2331 or Hafnia_alvei_HUMV_5920__.RAST.CDS.559 or Hafnia_alvei_HUMV_5920__.RAST.CDS.2720
   MetaNetX MNXR63966

2. Hydrolysis of L-alanyl-L-glutamine, EC 3.4.11.23
   L-alanyl-L-glutamine + H2O <-> L-alanine + L-glutamine  (cytoplasm)
   Genes: Hafnia_alvei_HUMV_5920__.RAST.CDS.2271 or Hafnia_alvei_HUMV_5920__.RAST.CDS.3297 or Hafnia_alvei_HUMV_5920__.RAST.CDS.1903 or Hafnia_alvei_HUMV_5920__.RAST.CDS.2555 or Hafnia_alvei_HUMV_5920__.RAST.CDS.4099 or Hafnia_alvei_HUMV_5920__.RAST.CDS.2331 or Hafnia_alvei_HUMV_5920__.RAST.CDS.559 or Hafnia_alvei_HUMV_5920__.RAST.CDS.2720
   MetaNetX MNXR63967

3. Hydrolysis of L-alanyl-L-glutamate, EC 3.4.11.23
   L-alanyl-L-glutamate + H2O <-> L-alanine + L-glutamate  (cytoplasm)
   Genes: Hafnia_alvei_HUMV_5920__.RAST.CDS.2271 or Hafnia_alvei_HUMV_5920__.RAST.CDS.3297 or Hafnia_alvei_HUMV_5920__.RAST.CDS.1903 or Hafnia_alvei_HUMV_5920__.RAST.CDS.2555 or Hafnia_alvei_HUMV_5920__.RAST.CDS.4099 or Hafnia_alvei_HUMV_5920__.RAST.CDS.2331 or Hafnia_alvei_HUMV_5920__.RAST.CDS.559 or Hafnia_alvei_HUMV_5920__.RAST.CDS.2720
   MetaNetX MNXR46338

4. Hydrolysis of L-alanylglycine, EC 3.4.11.23
   L-alanylglycine + H2O <-> L-alanine + Glycine  (cytoplasm)
   Genes: Hafnia_alvei_HUMV_5920__.RAST.CDS.2271 or Hafnia_alvei_HUMV_5920__.RAST.CDS.3297 or Hafnia_alvei_HUMV_5920__.RAST.CDS.1903 or Hafnia_alvei_HUMV_5920__.RAST.CDS.2555 or Hafnia_alvei_HUMV_5920__.RAST.CDS.4099 or Hafnia_alvei_HUMV_5920__.RAST.CDS.2331 or Hafnia_alvei_HUMV_5920__.RAST.CDS.559 or Hafnia_alvei_HUMV_5920__.RAST.CDS.2720
   MetaNetX MNXR63968

5. Hydrolysis of L-alanyl-L-histidine, EC 3.4.11.23
   L-alanyl-L-histidine + H2O <-> L-alanine + L-histidine  (cytoplasm)
   Genes: Hafnia_alvei_HUMV_5920__.RAST.CDS.2271 or Hafnia_alvei_HUMV_5920__.RAST.CDS.1903 or Hafnia_alvei_HUMV_5920__.RAST.CDS.3297 or Hafnia_alvei_HUMV_5920__.RAST.CDS.2555 or Hafnia_alvei_HUMV_5920__.RAST.CDS.4099 or Hafnia_alvei_HUMV_5920__.RAST.CDS.2331 or Hafnia_alvei_HUMV_5920__.RAST.CDS.559 or Hafnia_alvei_HUMV_5920__.RAST.CDS.2720
   MetaNetX MNXR63969

6. Hydrolysis of L-alanyl-L-leucine, EC 3.4.11.23
   L-alanyl-L-leucine + H2O <-> L-alanine + L-leucine  (cytoplasm)
   Genes: Hafnia_alvei_HUMV_5920__.RAST.CDS.2271 or Hafnia_alvei_HUMV_5920__.RAST.CDS.1903 or Hafnia_alvei_HUMV_5920__.RAST.CDS.3297 or Hafnia_alvei_HUMV_5920__.RAST.CDS.2555 or Hafnia_alvei_HUMV_5920__.RAST.CDS.4099 or Hafnia_alvei_HUMV_5920__.RAST.CDS.2331 or Hafnia_alvei_HUMV_5920__.RAST.CDS.559 or Hafnia_alvei_HUMV_5920__.RAST.CDS.2720
   MetaNetX MNXR14387

7. Hydrolysis of L-alanyl-L-threonine, EC 3.4.11.23
   L-alanyl-L-threonine + H2O <-> L-alanine + L-threonine  (cytoplasm)
   Genes: Hafnia_alvei_HUMV_5920__.RAST.CDS.2271 or Hafnia_alvei_HUMV_5920__.RAST.CDS.3297 or Hafnia_alvei_HUMV_5920__.RAST.CDS.1903 or Hafnia_alvei_HUMV_5920__.RAST.CDS.2555 or Hafnia_alvei_HUMV_5920__.RAST.CDS.4099 or Hafnia_alvei_HUMV_5920__.RAST.CDS.2331 or Hafnia_alvei_HUMV_5920__.RAST.CDS.559 or Hafnia_alvei_HUMV_5920__.RAST.CDS.2720
   MetaNetX MNXR80879

8. Hydrolysis of L-methionyl-L-alanine, EC 3.4.11.23
   H2O + L-methionyl-L-alanine <-> L-alanine + L-methionine  (cytoplasm)
   Genes: Hafnia_alvei_HUMV_5920__.RAST.CDS.2271 or Hafnia_alvei_HUMV_5920__.RAST.CDS.1903 or Hafnia_alvei_HUMV_5920__.RAST.CDS.3297 or Hafnia_alvei_HUMV_5920__.RAST.CDS.2555 or Hafnia_alvei_HUMV_5920__.RAST.CDS.4099 or Hafnia_alvei_HUMV_5920__.RAST.CDS.2331 or Hafnia_alvei_HUMV_5920__.RAST.CDS.559 or Hafnia_alvei_HUMV_5920__.RAST.CDS.2720
   MetaNetX MNXR80876

9. Hydrolysis of Glycyl-L-methionine, EC 3.4.11.23
   Glycyl-L-methionine + H2O <-> Glycine + L-methionine  (cytoplasm)
   Genes: Hafnia_alvei_HUMV_5920__.RAST.CDS.2271 or Hafnia_alvei_HUMV_5920__.RAST.CDS.3297 or Hafnia_alvei_HUMV_5920__.RAST.CDS.1903 or Hafnia_alvei_HUMV_5920__.RAST.CDS.2555 or Hafnia_alvei_HUMV_5920__.RAST.CDS.4099 or Hafnia_alvei_HUMV_5920__.RAST.CDS.2331 or Hafnia_alvei_HUMV_5920__.RAST.CDS.559 or Hafnia_alvei_HUMV_5920__.RAST.CDS.2720
   MetaNetX MNXR63965

10. Hydrolysis of Glycyl-L-asparagine, EC 3.4.11.23
   Glycyl-L-asparagine + H2O <-> L-asparagine + Glycine  (cytoplasm)
   Genes: Hafnia_alvei_HUMV_5920__.RAST.CDS.2271 or Hafnia_alvei_HUMV_5920__.RAST.CDS.3297 or Hafnia_alvei_HUMV_5920__.RAST.CDS.1903 or Hafnia_alvei_HUMV_5920__.RAST.CDS.2555 or Hafnia_alvei_HUMV_5920__.RAST.CDS.4099 or Hafnia_alvei_HUMV_5920__.RAST.CDS.2331 or Hafnia_alvei_HUMV_5920__.RAST.CDS.559 or Hafnia_alvei_HUMV_5920__.RAST.CDS.2720
   MetaNetX MNXR63971

11. Hydrolysis of Glycyl-L-aspartate, EC 3.4.11.23
   Glycyl-L-aspartate + H2O <-> L-aspartate + Glycine  (cytoplasm)
   Genes: Hafnia_alvei_HUMV_5920__.RAST.CDS.2271 or Hafnia_alvei_HUMV_5920__.RAST.CDS.3297 or Hafnia_alvei_HUMV_5920__.RAST.CDS.1903 or Hafnia_alvei_HUMV_5920__.RAST.CDS.2555 or Hafnia_alvei_HUMV_5920__.RAST.CDS.4099 or Hafnia_alvei_HUMV_5920__.RAST.CDS.2331 or Hafnia_alvei_HUMV_5920__.RAST.CDS.559 or Hafnia_alvei_HUMV_5920__.RAST.CDS.2720
   MetaNetX MNXR63975

12. Hydrolysis of Glycyl-L-glutamine, EC 3.4.11.23
   Glycyl-L-glutamine + H2O <-> L-glutamine + Glycine  (cytoplasm)
   Genes: Hafnia_alvei_HUMV_5920__.RAST.CDS.2271 or Hafnia_alvei_HUMV_5920__.RAST.CDS.3297 or Hafnia_alvei_HUMV_5920__.RAST.CDS.1903 or Hafnia_alvei_HUMV_5920__.RAST.CDS.2555 or Hafnia_alvei_HUMV_5920__.RAST.CDS.4099 or Hafnia_alvei_HUMV_5920__.RAST.CDS.2331 or Hafnia_alvei_HUMV_5920__.RAST.CDS.559 or Hafnia_alvei_HUMV_5920__.RAST.CDS.2720
   MetaNetX MNXR63972

13. Hydrolysis of Glycyl-L-glutamate, EC 3.4.11.23
   Glycyl-L-glutamate + H2O <-> L-glutamate + Glycine  (cytoplasm)
   Genes: Hafnia_alvei_HUMV_5920__.RAST.CDS.2271 or Hafnia_alvei_HUMV_5920__.RAST.CDS.3297 or Hafnia_alvei_HUMV_5920__.RAST.CDS.1903 or Hafnia_alvei_HUMV_5920__.RAST.CDS.2555 or Hafnia_alvei_HUMV_5920__.RAST.CDS.4099 or Hafnia_alvei_HUMV_5920__.RAST.CDS.2331 or Hafnia_alvei_HUMV_5920__.RAST.CDS.559 or Hafnia_alvei_HUMV_5920__.RAST.CDS.2720
   MetaNetX MNXR63973

14. Hydrolysis of Glycylleucine, EC 3.4.11.2
   Glycylleucine + H2O <-> Glycine + L-leucine  (cytoplasm)
   Genes: Hafnia_alvei_HUMV_5920__.RAST.CDS.2271 or Hafnia_alvei_HUMV_5920__.RAST.CDS.1903 or Hafnia_alvei_HUMV_5920__.RAST.CDS.3297 or Hafnia_alvei_HUMV_5920__.RAST.CDS.2555 or Hafnia_alvei_HUMV_5920__.RAST.CDS.4099 or Hafnia_alvei_HUMV_5920__.RAST.CDS.2331 or Hafnia_alvei_HUMV_5920__.RAST.CDS.559 or Hafnia_alvei_HUMV_5920__.RAST.CDS.2720
   MetaNetX MNXR100349

15. Hydrolysis of Glycylphenylalanine, EC 3.4.11.2
   Glycylphenylalanine + H2O <-> Glycine + L-phenylalanine  (cytoplasm)
   Genes: Hafnia_alvei_HUMV_5920__.RAST.CDS.2271 or Hafnia_alvei_HUMV_5920__.RAST.CDS.3297 or Hafnia_alvei_HUMV_5920__.RAST.CDS.1903 or Hafnia_alvei_HUMV_5920__.RAST.CDS.2555 or Hafnia_alvei_HUMV_5920__.RAST.CDS.4099 or Hafnia_alvei_HUMV_5920__.RAST.CDS.2331 or Hafnia_alvei_HUMV_5920__.RAST.CDS.559 or Hafnia_alvei_HUMV_5920__.RAST.CDS.2720
   MetaNetX MNXR100357

16. Hydrolysis of Prolylglycine, EC 3.4.13.18
   Glycylproline + H2O <-> Glycine + L-proline  (cytoplasm)
   Genes: Hafnia_alvei_HUMV_5920__.RAST.CDS.2271 or Hafnia_alvei_HUMV_5920__.RAST.CDS.1903 or Hafnia_alvei_HUMV_5920__.RAST.CDS.3297 or Hafnia_alvei_HUMV_5920__.RAST.CDS.2555 or Hafnia_alvei_HUMV_5920__.RAST.CDS.4099 or Hafnia_alvei_HUMV_5920__.RAST.CDS.2331 or Hafnia_alvei_HUMV_5920__.RAST.CDS.559 or Hafnia_alvei_HUMV_5920__.RAST.CDS.2720
   MetaNetX MNXR100360

17. Hydrolysis of Glycyl-L-tyrosine, EC 3.4.11.23
   Glycyl-L-tyrosine + H2O <-> Glycine + L-tyrosine  (cytoplasm)
   Genes: Hafnia_alvei_HUMV_5920__.RAST.CDS.2271 or Hafnia_alvei_HUMV_5920__.RAST.CDS.1903 or Hafnia_alvei_HUMV_5920__.RAST.CDS.3297 or Hafnia_alvei_HUMV_5920__.RAST.CDS.2555 or Hafnia_alvei_HUMV_5920__.RAST.CDS.4099 or Hafnia_alvei_HUMV_5920__.RAST.CDS.2331 or Hafnia_alvei_HUMV_5920__.RAST.CDS.559 or Hafnia_alvei_HUMV_5920__.RAST.CDS.2720
   MetaNetX MNXR29607

18. Gly-Cys aminopeptidase
   Gly-Cys + H2O -> L-cysteine + Glycine  (cytoplasm)
   Genes: Hafnia_alvei_HUMV_5920__.RAST.CDS.2271 or Hafnia_alvei_HUMV_5920__.RAST.CDS.1903 or Hafnia_alvei_HUMV_5920__.RAST.CDS.3297 or Hafnia_alvei_HUMV_5920__.RAST.CDS.2555 or Hafnia_alvei_HUMV_5920__.RAST.CDS.4099 or Hafnia_alvei_HUMV_5920__.RAST.CDS.2331 or Hafnia_alvei_HUMV_5920__.RAST.CDS.559 or Hafnia_alvei_HUMV_5920__.RAST.CDS.2720
   MetaNetX MNXR29604

Subsystem: Peptide metabolism